Riboflavin biosynthesis in Vibrio ziniensis

Class: Cofactor biosynthesis. Proteins placed by automatic annotation (unreviewed entries).

Sub-pathway: 2-hydroxy-3-oxobutyl phosphate from D-ribulose 5-phosphate
Step 1 of 1: 3,4-dihydroxy-2-butanone-4-phosphate synthase (EC 4.1.99.12). Genes: ribB (G5S32_11295, A0A6G7CKC1), ribB (G5S32_21195, A0A6G7CQN8), ribB (G5S32_21150, A0A6G7CQT7)
  D-ribulose 5-phosphate = (2S)-2-hydroxy-3-oxobutyl phosphate + formate + H(+) [RHEA:18457]

Sub-pathway: 5-amino-6-(D-ribitylamino)uracil from GTP
Step 1 of 4: GTP cyclohydrolase II (EC 3.5.4.25). Genes: ribA (G5S32_08205, A0A6G7CIV0)
  GTP + 4 H2O = 2,5-diamino-6-hydroxy-4-(5-phosphoribosylamino)-pyrimidine + formate + 2 phosphate + 3 H(+) [RHEA:23704]
Step 2 of 4: diaminohydroxyphosphoribosylaminopyrimidine deaminase (EC 3.5.4.26); 5-amino-6-(5-phosphoribosylamino)uracil reductase (EC 1.1.1.193). Genes: ribD (G5S32_11305, A0A6G7CKF4)
  2,5-diamino-6-hydroxy-4-(5-phosphoribosylamino)-pyrimidine + H2O + H(+) = 5-amino-6-(5-phospho-D-ribosylamino)uracil + NH4(+) [RHEA:21868]
  5-amino-6-(5-phospho-D-ribitylamino)uracil + NADP(+) = 5-amino-6-(5-phospho-D-ribosylamino)uracil + NADPH + H(+) [RHEA:17845]

Sub-pathway: riboflavin from 2-hydroxy-3-oxobutyl phosphate and 5-amino-6-(D-ribitylamino)uracil
Step 1 of 2: 6,7-dimethyl-8-ribityllumazine synthase (EC 2.5.1.78). Genes: ribE (G5S32_11290, A0A6G7CKG5)
  (2S)-2-hydroxy-3-oxobutyl phosphate + 5-amino-6-(D-ribitylamino)uracil = 6,7-dimethyl-8-(1-D-ribityl)lumazine + phosphate + 2 H2O + H(+) [RHEA:26152]
